N(7)-methylguanine-tRNA biosynthesis in Actinomyces slackii

Class: tRNA modification. Proteins placed by automatic annotation (unreviewed entries).

Member: tRNA (guanine(46)-N(7))-methyltransferase (EC 2.1.1.33). Genes: trmB (NCTC11923_01644, A0A3S4SKR5)
  guanosine(46) in tRNA + S-adenosyl-L-methionine = N(7)-methylguanosine(46) in tRNA + S-adenosyl-L-homocysteine [RHEA:42708]
